LPS core biosynthesis in Flavobacterium saccharophilum

Class: Bacterial outer membrane biogenesis. Proteins placed by automatic annotation (unreviewed entries).

Member: lipid IVA 3-deoxy-D-manno-octulosonic acid transferase (EC 2.4.99.12). Genes: SAMN05444366_4158 (A0A1M7LK73)
  lipid IVA (E. coli) + CMP-3-deoxy-beta-D-manno-octulosonate = alpha-Kdo-(2->6)-lipid IVA (E. coli) + CMP + H(+) [RHEA:28066]
